DNA damage response > base excision repair (BER) > apurinic/apyrimidinic (AP) endonuclease activities
Eragrostis curvula, MapMan bin assignment (PLAZA 5.0)

Identifier: 14.5.10
Parent bin: DNA damage response > base excision repair (BER)
Child terms with annotated genes: DNA damage response > base excision repair (BER) > apurinic/apyrimidinic (AP) endonuclease activities > AP-endonuclease (APE1) (1); DNA damage response > base excision repair (BER) > apurinic/apyrimidinic (AP) endonuclease activities > AP-endonuclease (APE2) (2); DNA damage response > base excision repair (BER) > apurinic/apyrimidinic (AP) endonuclease activities > AP-endonuclease (ARP) (1)

DNA damage response > base excision repair (BER) > apurinic/apyrimidinic (AP) endonuclease activities > AP-endonuclease (APE1) (1):
EJB05_03141

DNA damage response > base excision repair (BER) > apurinic/apyrimidinic (AP) endonuclease activities > AP-endonuclease (APE2) (2):
EJB05_43687, EJB05_43697

DNA damage response > base excision repair (BER) > apurinic/apyrimidinic (AP) endonuclease activities > AP-endonuclease (ARP) (1):
EJB05_16661
